# Solute transport > carrier-mediated transport > CPA superfamily

Organism: Brassica rapa
Source: MapMan bin assignment (PLAZA 5.0)

Solute transport > carrier-mediated transport > CPA superfamily > CPA-1 family (9):
BraA07t31972Z BraA06t24252Z BraA09t37969Z BraA09t36154Z BraA10t43358Z BraA02t08830Z BraA05t22998Z BraA05t22887Z BraA07t30348Z

Solute transport > carrier-mediated transport > CPA superfamily > CPA-2 family (46):
- BraA01t01443Z
- BraA01t02601Z
- BraA01t02687Z
- BraA02t05100Z
- BraA02t05700Z
- BraA02t05844Z
- BraA02t07281Z
- BraA03t09404Z
- BraA03t10403Z
- BraA03t10532Z
- BraA03t10978Z
- BraA03t13180Z
- BraA03t13969Z
- BraA03t14534Z
- BraA04t16295Z
- BraA04t16425Z
- BraA04t17111Z
- BraA04t17705Z
- BraA04t17754Z
- BraA04t17836Z
- BraA04t17979Z
- BraA04t17980Z
- BraA05t19807Z
- BraA06t23727Z
- BraA06t23728Z
- BraA06t24398Z
- BraA06t25261Z
- BraA07t27908Z
- BraA07t27909Z
- BraA07t28390Z
- BraA07t29861Z
- BraA07t31956Z
- BraA08t34152Z
- BraA08t35059Z
- BraA08t35490Z
- BraA09t36688Z
- BraA09t37063Z
- BraA09t38175Z
- BraA09t40131Z
- BraA09t41305Z
- BraA09t42264Z
- BraA10t42302Z
- BraA10t42702Z
- BraA10t43644Z
- BraA10t43887Z
- BraA10t44657Z

Identifier: 24.2.8
Parent bin: Solute transport > carrier-mediated transport
Child terms with annotated genes: Solute transport > carrier-mediated transport > CPA superfamily > CPA-1 family (9); Solute transport > carrier-mediated transport > CPA superfamily > CPA-2 family (46)
